Folate biosynthesis - Mycoplasma mobile
KEGG pathway mmo00790
Organism: Mycoplasma mobile (Prokaryotes > Bacteria > Mycoplasmatota > Mesomycoplasma)
Derived from the reference map by orthology, which does not show that the pathway is active here.
Class: Metabolism > Metabolism of cofactors and vitamins

[Reactions]
* GTP => Formamidopyrimidine nucleoside triphosphate. GTP + H2O <=> Formamidopyrimidine nucleoside triphosphate (R00428, EC 3.5.4.16). Catalysed by GTP cyclohydrolase I: MMOB2880.
* Formamidopyrimidine nucleoside triphosphate => 2,5-Diaminopyrimidine nucleoside triphosphate. Formamidopyrimidine nucleoside triphosphate + H2O <=> 2,5-Diaminopyrimidine nucleoside triphosphate + Formate (R05046, EC 3.5.4.16). Catalysed by GTP cyclohydrolase I: MMOB2880.
* 2,5-Diaminopyrimidine nucleoside triphosphate <=> 2,5-Diamino-6-(5'-triphosphoryl-3',4'-trihydroxy-2'-oxopentyl)-amino-4-oxopyrimidine (R05048, EC 3.5.4.16). Catalysed by GTP cyclohydrolase I: MMOB2880.
* 2,5-Diamino-6-(5'-triphosphoryl-3',4'-trihydroxy-2'-oxopentyl)-amino-4-oxopyrimidine => 7,8-Dihydroneopterin 3'-triphosphate. 7,8-Dihydroneopterin 3'-triphosphate + H2O <=> 2,5-Diamino-6-(5'-triphosphoryl-3',4'-trihydroxy-2'-oxopentyl)-amino-4-oxopyrimidine (R04639, EC 3.5.4.16). Catalysed by GTP cyclohydrolase I: MMOB2880.
* Dihydrofolate <=> Tetrahydrofolate. Tetrahydrofolate + NAD+ <=> Dihydrofolate + NADH + H+ (R00936, EC 1.5.1.3). Catalysed by dihydrofolate reductase: dhfR (MMOB0350).
* Dihydrofolate <=> Tetrahydrofolate. Tetrahydrofolate + NADP+ <=> Dihydrofolate + NADPH + H+ (R00939, EC 1.5.1.3). Catalysed by dihydrofolate reductase: dhfR.
* GTP => 2,5-Diamino-6-(5-phospho-D-ribosylamino)pyrimidin-4(3H)-one. GTP + 4 H2O <=> Formate + 2,5-Diamino-6-(5-phospho-D-ribosylamino)pyrimidin-4(3H)-one + 2 Orthophosphate (R00425, EC 3.5.4.25). Catalysed by 3,4-dihydroxy 2-butanone 4-phosphate synthase / GTP cyclohydrolase II: ribA (MMOB5970).
* Dihydrofolate <=> Folate. Dihydrofolate + NAD+ <=> Folate + NADH + H+ (R02235, EC 1.5.1.3). Catalysed by dihydrofolate reductase: dhfR.
* Folate => Tetrahydrofolate. Tetrahydrofolate + 2 NAD+ <=> Folate + 2 NADH + 2 H+ (R00937, EC 1.5.1.3). Catalysed by dihydrofolate reductase: dhfR.
* Folate => Tetrahydrofolate. Tetrahydrofolate + 2 NADP+ <=> Folate + 2 NADPH + 2 H+ (R00940, EC 1.5.1.3). Catalysed by dihydrofolate reductase: dhfR.
* Dihydrofolate <=> Folate. Dihydrofolate + NADP+ <=> Folate + NADPH + H+ (R02236, EC 1.5.1.3). Catalysed by dihydrofolate reductase: dhfR.
* 7,8-Dihydrobiopterin => Tetrahydrobiopterin. Tetrahydrobiopterin + NADP+ <=> 7,8-Dihydrobiopterin + NADPH + H+ (R11765, EC 1.5.1.3). Catalysed by dihydrofolate reductase: dhfR.
